Organism: Plantimonas leprariae. Proteins placed by automatic annotation (unreviewed entries).

Sub-pathway: phosphatidylethanolamine from CDP-diacylglycerol
Step 2 of 2: phosphatidylserine decarboxylase (EC 4.1.1.65). Genes: psd (F6X38_06475, A0A7V7U0K7)
  a 1,2-diacyl-sn-glycero-3-phospho-L-serine + H(+) = a 1,2-diacyl-sn-glycero-3-phosphoethanolamine + CO2 [RHEA:20828]

Pathway: phosphatidylethanolamine biosynthesis (phospholipid metabolism) in Plantimonas leprariae.
